One subsystem of EMBL GEMs Bauldia litoralis ATCC 35022, a genome-scale metabolic model of Bauldia litoralis ATCC 35022: 89 reactions and 59 genes.
The model file names no subsystems; reactions are grouped by the subsystem or pathway that their identifiers have in BiGG, VMH, KEGG or MetaCyc, so a group may be only a fragment of its pathway.

- AMP + ATP <-> 2 ADP in the cytosol. Adenylate kinase (EC 2.7.4.3), encoded by WP_090875604.1.
- AMP + GTP <-> ADP + GDP in the cytosol. Adentylate kinase (GTP) (EC 2.7.4.4), encoded by WP_090875604.1.
- ATP -> CAMP + Diphosphate in the cytosol. Adenylate cyclase (EC 4.6.1.1), encoded by WP_090875225.1 or WP_090877109.1 or (WP_090874638.1 and WP_090875225.1).
- CAMP + H2O -> AMP + H+ in the cytosol. 3',5'-cyclic-nucleotide phosphodiesterase (EC 3.1.4.53), encoded by WP_090874563.1.
- AMP + H2O -> Adenine + Alpha-D-Ribose 5-phosphate in the cytosol. AMP nucleosidase (EC 3.2.2.4), encoded by WP_090874994.1.
- Adenine + H+ + H2O -> Hypoxanthine + Ammonium in the cytosol. Adenine deaminase (EC 3.5.4.2), encoded by WP_090876703.1.
- H2O + Hypoxanthine + NAD+ -> H+ + NADH + Xanthine in the cytosol. Hypoxanthine dehydrogenase (EC 1.17.1.4), encoded by WP_090874718.1 or WP_090878273.1 or WP_090878275.1 or (WP_090875291.1 and WP_090875293.1).
- Phosphate + Xanthosine <-> Alpha-D-Ribose 1-phosphate + Xanthine in the cytosol. Purine-nucleoside phosphorylase (Xanthosine) (EC 2.4.2.1), encoded by WP_090880508.1.
- Adenosine + Phosphate <-> Adenine + Alpha-D-Ribose 1-phosphate in the cytosol. Purine-nucleoside phosphorylase (Adenosine) (EC 2.4.2.1), encoded by WP_090880508.1.
- Adenine + 5-Phospho-alpha-D-ribose 1-diphosphate -> AMP + Diphosphate in the cytosol. Adenine phosphoribosyltransferase (EC 2.4.2.8), encoded by WP_090876286.1 or WP_090878607.1.
- Deoxyadenosine + Phosphate <-> 2-Deoxy-D-ribose 1-phosphate + Adenine in the cytosol. Purine-nucleoside phosphorylase (Deoxyadenosine) (EC 2.4.2.1), encoded by WP_090880508.1.
- Deoxyuridine + Phosphate <-> 2-Deoxy-D-ribose 1-phosphate + Uracil in the cytosol. Deoxyuridine phosphorylase (EC 2.4.2.4), encoded by WP_090880506.1.
- Deoxyguanosine + Phosphate <-> 2-Deoxy-D-ribose 1-phosphate + Guanine in the cytosol. Purine-nucleoside phosphorylase (Deoxyguanosine) (EC 2.4.2.4), encoded by WP_090880508.1.
- Deoxyinosine + Phosphate <-> 2-Deoxy-D-ribose 1-phosphate + Hypoxanthine in the cytosol. Purine-nucleoside phosphorylase (Deoxyinosine) (EC 2.4.2.4), encoded by WP_090880508.1.
- Phosphate + Thymidine <-> 2-Deoxy-D-ribose 1-phosphate + Thymine in the cytosol. Thymidine phosphorylase (EC 2.4.2.4), encoded by WP_090880506.1.
- Hypoxanthine + 5-Phospho-alpha-D-ribose 1-diphosphate -> IMP + Diphosphate in the cytosol. Hypoxanthine phosphoribosyltransferase (Hypoxanthine) (EC 2.4.2.8), encoded by WP_090876286.1 or WP_090878476.1.
- H2O + IMP -> Inosine + Phosphate in the cytosol. 5'-nucleotidase (IMP) (EC 3.1.3.5), encoded by WP_090875009.1.
- H2O + Inosine -> Hypoxanthine + D-Ribose in the cytosol. Inosine hydrolase (EC 3.2.2.8), encoded by WP_090875957.1.
- Inosine + Phosphate <-> Hypoxanthine + Alpha-D-Ribose 1-phosphate in the cytosol. Purine-nucleoside phosphorylase (Inosine) (EC 2.4.2.15), encoded by WP_090880508.1.
- Guanosine + Phosphate <-> Guanine + Alpha-D-Ribose 1-phosphate in the cytosol. Purine-nucleoside phosphorylase (Guanosine) (EC 2.4.2.15), encoded by WP_090880508.1.
- Guanine + 5-Phospho-alpha-D-ribose 1-diphosphate -> GMP + Diphosphate in the cytosol. Guanine phosphoribosyltransferase (EC 2.4.2.8), encoded by WP_090876286.1 or WP_090878476.1.
- ATP + GMP <-> ADP + GDP in the cytosol. Guanylate kinase (GMP:ATP) (EC 2.7.4.8), encoded by WP_090878054.1.
- GMP + H2O -> Guanosine + Phosphate in the cytosol. 5'-nucleotidase (GMP) (EC 3.1.3.5), encoded by WP_090875009.1.
- Phosphate + Uridine <-> Alpha-D-Ribose 1-phosphate + Uracil in the cytosol. Pyrimidine-nucleoside phosphorylase (uracil) (EC 2.4.2.3), encoded by WP_090876625.1.
- 5-Phospho-alpha-D-ribose 1-diphosphate + Uracil -> Diphosphate + UMP in the cytosol. Uracil phosphoribosyltransferase (EC 2.4.2.9), encoded by WP_090880487.1.
- H2O + UMP -> Phosphate + Uridine in the cytosol. 5'-nucleotidase (UMP) (EC 3.1.3.5), encoded by WP_090875009.1 or WP_090879616.1.
- ATP + UMP <-> ADP + UDP in the cytosol. UMP kinase (EC 2.7.4.4), encoded by WP_090875098.1 or WP_090875867.1.
- H2O + NAD+ + Xanthine -> H+ + NADH + Urate in the cytosol. Xanthine dehydrogenase (EC 1.17.1.4), encoded by WP_090874718.1 or WP_090878273.1 or WP_090878275.1 or (WP_090875291.1 and WP_090875293.1).
- 5-Phospho-alpha-D-ribose 1-diphosphate + Xanthine -> Diphosphate + Xanthosine 5'-phosphate in the cytosol. Xanthine phosphoribosyltransferase (EC 2.4.2.8), encoded by WP_090876286.1 or WP_090878476.1.
- H2O + Xanthosine 5'-phosphate -> Phosphate + Xanthosine in the cytosol. 5'-nucleotidase (XMP) (EC 3.1.3.5), encoded by WP_090875009.1.
- H2O + Xanthosine -> D-Ribose + Xanthine in the cytosol. Xanthosine hydrolase (EC 3.2.2.1), encoded by WP_090875957.1.
- ATP + H+ + H2O -> ITP + Ammonium in the cytosol. ATP amine hydrolysis (spontaneous) (EC 3.5.4.18), spontaneous (no gene).
- AMP + ITP <-> ADP + IDP in the cytosol. Adentylate kinase (ITP), encoded by WP_090875604.1.
- H2O + ITP -> H+ + IDP + Phosphate in the cytosol. Nucleoside-triphosphatase (ITP) (EC 3.6.1.5), encoded by WP_090878073.1.
- H2O + ITP -> H+ + IMP + Diphosphate in the cytosol. Nucleoside triphosphate pyrophosphorylase (itp) (EC 3.6.1.8), encoded by WP_090875984.1.
- Cytosine + H+ + H2O -> Ammonium + Uracil in the cytosol. Cytosine deaminase (EC 3.5.4.1), encoded by WP_090874762.1 or WP_090876022.1 or WP_090876368.1.
- ATP + CMP <-> ADP + CDP in the cytosol. Cytidylate kinase (CMP) (EC 2.7.4.25), encoded by WP_090875867.1.
- ATP + CDP <-> ADP + CTP in the cytosol. Nucleoside-diphosphate kinase (ATP:CDP) (EC 2.7.4.6), encoded by WP_090878090.1.
- CTP + H2O -> CDP + H+ + Phosphate in the cytosol. Nucleoside-triphosphatase (CTP) (EC 3.6.1.5), encoded by WP_090878073.1.
- CDP + H+ + Phosphoenolpyruvate -> CTP + Pyruvate in the cytosol. Pyruvate kinase(4) (EC 2.7.1.40), encoded by WP_090879337.1.
- CTP + H2O -> CMP + H+ + Diphosphate in the cytosol. Nucleoside triphosphate pyrophosphorylase (ctp) (EC 3.6.1.8), encoded by WP_090874852.1 or WP_090875212.1 or WP_090878574.1.
- CDP + Reduced thioredoxin -> DCDP + H2O + Oxidized thioredoxin in the cytosol. Ribonucleoside-diphosphate reductase (CDP) (EC 1.17.4.1), encoded by WP_090876644.1 or WP_090878431.1 or WP_090880583.1.
- ATP + DCMP <-> ADP + DCDP in the cytosol. Cytidylate kinase (dCMP) (EC 2.7.4.25), encoded by WP_090875867.1.
- ATP + DCDP <-> ADP + DCTP in the cytosol. Nucleoside-diphosphate kinase (ATP:dCDP) (EC 2.7.4.6), encoded by WP_090878090.1.
- DCTP + H2O -> DCMP + H+ + Diphosphate in the cytosol. Nucleoside triphosphate pyrophosphorylase (dctp) (EC 3.6.1.65), encoded by WP_090874852.1 or WP_090875212.1 or WP_090878574.1.
- DCMP + H2O -> Deoxycytidine + Phosphate in the cytosol. 5'-nucleotidase (dCMP) (EC 3.1.3.89), encoded by WP_090875009.1.
- Deoxycytidine + H+ + H2O -> Deoxyuridine + Ammonium in the cytosol. Deoxycytidine deaminase (EC 3.5.4.5), no gene assigned.
- 2 GTP -> 2 Diphosphate + Cyclic diguanosine monophosphate in the cytosol. Diguanylate cyclase, encoded by WP_090874190.1 or WP_090874395.1 or WP_090874437.1 or WP_090874766.1 or WP_090874814.1 or WP_090874865.1 or WP_090877111.1 or WP_090877322.1 or WP_090879018.1 or WP_090879105.1 or WP_090879254.1 or WP_090879715.1 or WP_090879855.1.
- GTP + H+ + H2O -> Ammonium + XTP in the cytosol. GTP amine hydrolysis (spontaneous), spontaneous (no gene).
- H2O + XTP -> H+ + Diphosphate + Xanthosine 5'-phosphate in the cytosol. Nucleoside triphosphate pyrophosphorylase (xtp) (EC 3.6.1.66), encoded by WP_090875984.1.
- H2O + 5-Phosphoguanylyl(3->5)guanosine -> 2 GMP + H+ in the cytosol. Linear diguanylate phosphodiesterase, no gene assigned.
- ATP + GDP <-> ADP + GTP in the cytosol. Nucleoside-diphosphate kinase (ATP:GDP) (EC 2.7.4.6), encoded by WP_090878090.1.
- ATP + UDP <-> ADP + UTP in the cytosol. Nucleoside-diphosphate kinase (ATP:UDP) (EC 2.7.4.6), encoded by WP_090878090.1.
- H2O + UTP -> H+ + Diphosphate + UMP in the cytosol. Nucleoside triphosphate pyrophosphorylase (utp) (EC 3.6.1.8), encoded by WP_090875212.1.
- ATP + H+ + Nicotinate D-ribonucleotide <-> Deamino-NAD+ + Diphosphate in the cytosol. Nicotinate-nucleotide adenylyltransferase (EC 2.7.7.18), encoded by WP_090874466.1.
- CMP + H2O -> Cytidine + Phosphate in the cytosol. 5'-nucleotidase (CMP) (EC 3.1.3.91), encoded by WP_090875009.1 or WP_090879616.1.
- AMP + H2O -> Adenosine + Phosphate in the cytosol. 5'-nucleotidase (AMP) (EC 3.1.3.5), encoded by WP_090875009.1.
- Adenosine + H+ + H2O -> Inosine + Ammonium in the cytosol. Adenosine deaminase (EC 3.5.4.4), encoded by WP_090880493.1.
- Adenosine + ATP -> ADP + AMP + H+ in the cytosol. Adenosine kinase (EC 2.7.1.74), encoded by WP_090875604.1 or WP_090879169.1.
- GTP + H2O -> GDP + H+ + Phosphate in the cytosol. Nucleoside-triphosphatase (GTP) (EC 3.6.5.6), encoded by WP_090878073.1.
- GTP + H2O -> GMP + H+ + Diphosphate in the cytosol. Nucleoside triphosphate pyrophosphorylase (gtp) (EC 3.6.1.8), encoded by WP_090874852.1 or WP_090875212.1.
- ATP + H2O -> AMP + H+ + Diphosphate in the cytosol. Nucleoside triphosphate pyrophosphorylase (atp) (EC 3.6.1.8), encoded by WP_090875212.1.
- H+ + Phosphoenolpyruvate + UDP -> Pyruvate + UTP in the cytosol. Pyruvate kinase(2) (EC 2.7.1.40), encoded by WP_090879337.1.
- GDP + H+ + Phosphoenolpyruvate -> GTP + Pyruvate in the cytosol. Pyruvate kinase(3) (EC 2.7.1.40), encoded by WP_090879337.1.
- ADP + Reduced thioredoxin -> DADP + H2O + Oxidized thioredoxin in the cytosol. Ribonucleoside-diphosphate reductase (ADP) (EC 1.17.4.1), encoded by WP_090876644.1 or WP_090878431.1 or WP_090880583.1.
- ATP + DAMP <-> ADP + DADP in the cytosol. Deoxyadenylate kinase (EC 2.7.4.3), encoded by WP_090875604.1 or WP_090878589.1.
- ATP + DADP <-> ADP + DATP in the cytosol. Nucleoside-diphosphate kinase (ATP:dADP) (EC 2.7.4.6), encoded by WP_090878090.1.
- DATP + H+ + H2O -> DITP + Ammonium in the cytosol. DATP amine hydrolysis (spontaneous), spontaneous (no gene).
- DITP + H2O -> DIMP + H+ + Diphosphate in the cytosol. Nucleoside triphosphate pyrophosphorylase (ditp) (EC 3.6.1.66), encoded by WP_090875984.1.
- DIMP + H2O -> Deoxyinosine + Phosphate in the cytosol. 5'-nucleotidase (dIMP), encoded by WP_090875009.1.
- DATP + H2O -> DAMP + H+ + Diphosphate in the cytosol. Nucleoside triphosphate pyrophosphorylase (datp) (EC 3.6.1.19), encoded by WP_090875212.1.
- DAMP + H2O -> Deoxyadenosine + Phosphate in the cytosol. 5'-nucleotidase (dAMP) (EC 3.1.3.89), encoded by WP_090875009.1.
- Deoxyadenosine + H+ + H2O -> Deoxyinosine + Ammonium in the cytosol. Deoxyadenosine deaminase (EC 3.5.4.4), encoded by WP_090880493.1.
- GDP + Reduced thioredoxin -> DGDP + H2O + Oxidized thioredoxin in the cytosol. Ribonucleoside-diphosphate reductase (GDP) (EC 1.17.4.1), encoded by WP_090876644.1 or WP_090878431.1 or WP_090880583.1.
- ATP + DGMP <-> ADP + DGDP in the cytosol. Deoxyguanylate kinase (dGMP:ATP) (EC 2.7.4.8), encoded by WP_090878054.1.
- ATP + DGDP <-> ADP + DGTP in the cytosol. Nucleoside-diphosphate kinase (ATP:dGDP) (EC 2.7.4.6), encoded by WP_090878090.1.
- DGTP + H2O -> DGMP + H+ + Diphosphate in the cytosol. Nucleoside triphosphate pyrophosphorylase (dgtp) (EC 3.6.1.19), encoded by WP_090874852.1 or WP_090875212.1.
- DGMP + H2O -> Deoxyguanosine + Phosphate in the cytosol. 5'-nucleotidase (dGMP) (EC 3.1.3.89), encoded by WP_090875009.1.
- DGTP + H2O -> Deoxyguanosine + Inorganic triphosphate in the cytosol. Nucleoside triphosphate tripolyhydrolase (EC 3.1.5.1), encoded by WP_090874997.1.
- Reduced thioredoxin + UDP -> DUDP + H2O + Oxidized thioredoxin in the cytosol. Ribonucleoside-diphosphate reductase (UDP) (EC 1.17.4.1), encoded by WP_090876644.1 or WP_090878431.1 or WP_090880583.1.
- ATP + DUDP <-> ADP + DUTP in the cytosol. Nucleoside-diphosphate kinase (ATP:dUDP) (EC 2.7.4.6), encoded by WP_090878090.1.
- DUTP + H2O -> DUMP + H+ + Diphosphate in the cytosol. DUTP diphosphatase (EC 3.6.1.23), encoded by WP_090879294.1.
- DUMP + H2O -> Deoxyuridine + Phosphate in the cytosol. 5'-nucleotidase (dUMP) (EC 3.1.3.89), encoded by WP_090875009.1.
- DUMP + 5,10-Methylenetetrahydrofolate -> 7,8-Dihydrofolate + DTMP in the cytosol. Thymidylate synthase (EC 2.1.1.45), encoded by WP_090877382.1.
- ATP + DTMP <-> ADP + DTDP in the cytosol. DTMP kinase (EC 2.7.4.9), encoded by WP_090875222.1.
- ATP + DTDP <-> ADP + DTTP in the cytosol. Nucleoside-diphosphate kinase (ATP:dTDP) (EC 2.7.4.6), encoded by WP_090878090.1.
- DTTP + H2O -> DTMP + H+ + Diphosphate in the cytosol. Nucleoside triphosphate pyrophosphorylase (dttp) (EC 3.6.1.19), encoded by WP_090875212.1.
- DTMP + H2O -> Phosphate + Thymidine in the cytosol. 5'-nucleotidase (dTMP) (EC 3.1.3.89), encoded by WP_090875009.1.
- ATP + DUMP <-> ADP + DUDP in the cytosol. Uridylate kinase (dUMP) (EC 2.7.4.9), encoded by WP_090875098.1.

Genes: WP_090880493.1, WP_090876703.1, WP_090875604.1, WP_090875225.1, WP_090877109.1, WP_090874638.1, WP_090879169.1, WP_090876286.1, WP_090878607.1, WP_090874994.1, WP_090874762.1, WP_090876022.1, WP_090876368.1, WP_090875867.1, WP_090878589.1, WP_090878054.1, WP_090874190.1, WP_090874395.1, WP_090874437.1, WP_090874766.1, WP_090874814.1, WP_090874865.1, WP_090877111.1, WP_090877322.1, WP_090879018.1, WP_090879105.1, WP_090879254.1, WP_090879715.1, WP_090879855.1, WP_090875222.1, WP_090880506.1, WP_090879294.1, WP_090878476.1, WP_090874718.1, WP_090878273.1, WP_090878275.1, WP_090875291.1, WP_090875293.1, WP_090875957.1, WP_090878090.1, WP_090874466.1, WP_090875009.1, WP_090879616.1, WP_090878073.1, WP_090874852.1, WP_090875212.1, WP_090875984.1, WP_090878574.1, WP_090874997.1, WP_090874563.1, WP_090880508.1, WP_090879337.1, WP_090876625.1, WP_090876644.1, WP_090878431.1, WP_090880583.1, WP_090877382.1, WP_090875098.1, WP_090880487.1

Subsystem: Nucleotide Salvage Pathway